Organism: Marmota monax. Proteins placed by automatic annotation (unreviewed entries).

Member: molybdopterin synthase (EC 2.8.1.12). Genes: MOCS2 (MONAX_5E039400, A0A5E4C180)
  2 [molybdopterin-synthase sulfur-carrier protein]-C-terminal-Gly-aminoethanethioate + cyclic pyranopterin phosphate + H2O = molybdopterin + 2 [molybdopterin-synthase sulfur-carrier protein]-C-terminal Gly-Gly + 2 H(+) [RHEA:26333]
Member: molybdopterin molybdotransferase (EC 2.10.1.1); molybdopterin adenylyltransferase (EC 2.7.7.75). Genes: MONAX_5E005845 (A0A5E4BSH5)
  adenylyl-molybdopterin + molybdate = Mo-molybdopterin + AMP + H(+) [RHEA:35047]
  molybdopterin + ATP + H(+) = adenylyl-molybdopterin + diphosphate [RHEA:31331]
Member: molybdopterin-synthase adenylyltransferase (EC 2.7.7.80); molybdopterin synthase sulfurtransferase (EC 2.8.1.11). Genes: MOCS3 (MONAX_5E022834, A0A5E4BIL1)
  [molybdopterin-synthase sulfur-carrier protein]-C-terminal Gly-Gly + ATP + H(+) = [molybdopterin-synthase sulfur-carrier protein]-C-terminal Gly-Gly-AMP + diphosphate [RHEA:43616]
  [molybdopterin-synthase sulfur-carrier protein]-C-terminal Gly-Gly-AMP + S-sulfanyl-L-cysteinyl-[cysteine desulfurase] + AH2 = [molybdopterin-synthase sulfur-carrier protein]-C-terminal-Gly-aminoethanethioate + L-cysteinyl-[cysteine desulfurase] + A + AMP + 2 H(+) [RHEA:48612]
Member: cyclic pyranopterin monophosphate synthase (EC 4.6.1.17); GTP 3',8-cyclase (EC 4.1.99.22). Genes: MONAX_5E044679 (A0A5E4A887)
  (8S)-3',8-cyclo-7,8-dihydroguanosine 5'-triphosphate = cyclic pyranopterin phosphate + diphosphate [RHEA:49580]
  GTP + AH2 + S-adenosyl-L-methionine = (8S)-3',8-cyclo-7,8-dihydroguanosine 5'-triphosphate + 5'-deoxyadenosine + L-methionine + A + H(+) [RHEA:49576]
Other members. Genes: MONAX_5E004171 (A0A5E4BSU3)

Pathway: molybdopterin biosynthesis (cofactor biosynthesis) in Marmota monax.
